# Protein modification > glycosylation > N-linked glycosylation > oligosaccharyl transferase (OST) complex

Organism: Triticum aestivum
Source: MapMan bin assignment (PLAZA 5.0)

Protein modification > glycosylation > N-linked glycosylation > oligosaccharyl transferase (OST) complex > component OST1 (5):
LOC123093575, LOC123098844, LOC123055449, LOC123105783, LOC123047631

Protein modification > glycosylation > N-linked glycosylation > oligosaccharyl transferase (OST) complex > component OST2 (8):
LOC100682414, LOC123166133, LOC100682442, LOC123168889, LOC123160457, LOC123160639, LOC123149463, LOC123149112

Protein modification > glycosylation > N-linked glycosylation > oligosaccharyl transferase (OST) complex > component OST3/6 (3):
- LOC123164794 (probable dolichyl-diphosphooligosaccharide--protein glycosyltransferase subunit 3)
- LOC123148765 (probable dolichyl-diphosphooligosaccharide--protein glycosyltransferase subunit 3)
- LOC123156723 (probable dolichyl-diphosphooligosaccharide--protein glycosyltransferase subunit 3)

Protein modification > glycosylation > N-linked glycosylation > oligosaccharyl transferase (OST) complex > component OST4 (4):
LOC123052056 LOC123187921 LOC123040974 LOC123044177

Protein modification > glycosylation > N-linked glycosylation > oligosaccharyl transferase (OST) complex > component DGL1 (3):
LOC123148606 TraesCS7B03G0846900 TraesCS7D03G0962100

Protein modification > glycosylation > N-linked glycosylation > oligosaccharyl transferase (OST) complex > component HAP6 (2):
LOC123063011 LOC123080221

Protein modification > glycosylation > N-linked glycosylation > oligosaccharyl transferase (OST) complex > component STT3 (9):
- LOC123047386 (dolichyl-diphosphooligosaccharide--protein glycosyltransferase subunit STT3B)
- LOC123140508 (dolichyl-diphosphooligosaccharide--protein glycosyltransferase subunit STT3A)
- LOC123055187 (dolichyl-diphosphooligosaccharide--protein glycosyltransferase subunit STT3B)
- LOC123070627 (dolichyl-diphosphooligosaccharide--protein glycosyltransferase subunit STT3A)
- LOC123063482 (dolichyl-diphosphooligosaccharide--protein glycosyltransferase subunit STT3A)
- LOC123182662 (dolichyl-diphosphooligosaccharide--protein glycosyltransferase subunit STT3A)
- LOC123191025 (dolichyl-diphosphooligosaccharide--protein glycosyltransferase subunit STT3B)
- LOC123061933 (dolichyl-diphosphooligosaccharide--protein glycosyltransferase subunit STT3A)
- LOC123079031 (dolichyl-diphosphooligosaccharide--protein glycosyltransferase subunit STT3A)

Identifier: 18.1.1.5
Parent bin: Protein modification > glycosylation > N-linked glycosylation
Child terms with annotated genes: Protein modification > glycosylation > N-linked glycosylation > oligosaccharyl transferase (OST) complex > component OST1 (5); Protein modification > glycosylation > N-linked glycosylation > oligosaccharyl transferase (OST) complex > component OST2 (8); Protein modification > glycosylation > N-linked glycosylation > oligosaccharyl transferase (OST) complex > component OST3/6 (3); Protein modification > glycosylation > N-linked glycosylation > oligosaccharyl transferase (OST) complex > component OST4 (4); Protein modification > glycosylation > N-linked glycosylation > oligosaccharyl transferase (OST) complex > component DGL1 (3); Protein modification > glycosylation > N-linked glycosylation > oligosaccharyl transferase (OST) complex > component HAP6 (2); Protein modification > glycosylation > N-linked glycosylation > oligosaccharyl transferase (OST) complex > component STT3 (9)
